A KEGG organism pathway
Organism: Porphyromonas asaccharolytica (Prokaryotes > Bacteria > Bacteroidota > Porphyromonas)
The steps and any description are KEGG's general ones. This genome's genes are matched to them by orthology.

Reactions:
- L-Alanine <=> D-Alanine (R00401, EC 5.1.1.1). Catalysed by Alr-MurF fusion protein: Poras_1354.
- D-Alanine => D-Alanyl-D-alanine. ATP + 2 D-Alanine <=> ADP + Orthophosphate + D-Alanyl-D-alanine (R01150, EC 6.3.2.4). Catalysed by D-alanine-D-alanine ligase: Poras_0775.
- D-Glutamate => UDP-N-acetylmuramoyl-L-alanyl-D-glutamate. ATP + UDP-N-acetylmuramoyl-L-alanine + D-Glutamate <=> ADP + Orthophosphate + UDP-N-acetylmuramoyl-L-alanyl-D-glutamate (R02783, EC 6.3.2.9). Catalysed by UDP-N-acetylmuramoylalanine--D-glutamate ligase: Poras_0174.
- L-Glutamate <=> D-Glutamate (R00260, EC 5.1.1.3). Catalysed by glutamate racemase: Poras_1658.
- D-Lysine <=> (2R,5S)-2,5-Diaminohexanoate (R02852, EC 5.4.3.3). Catalysed by beta-lysine 5,6-aminomutase alpha subunit: Poras_0579; beta-lysine 5,6-aminomutase beta subunit: Poras_0580.

The pathway described above: D-Amino acid metabolism - Porphyromonas asaccharolytica
KEGG pathway pah00470
Class: Metabolism > Metabolism of other amino acids
